L-homocysteine biosynthesis in Haloferax elongans ATCC BAA-1513

Class: Amino-acid biosynthesis. Proteins placed by automatic annotation (unreviewed entries).

Sub-pathway: L-homocysteine from S-adenosyl-L-homocysteine
Step 1 of 1: adenosylhomocysteinase (EC 3.13.2.1). Genes: ahcY (C453_03034, M0HS15)
  S-adenosyl-L-homocysteine + H2O = L-homocysteine + adenosine [RHEA:21708]
